UMP biosynthesis via salvage pathway in Anaerotruncus colihominis DSM 17241

Class: Pyrimidine metabolism. Proteins placed by automatic annotation (unreviewed entries).

Sub-pathway: UMP from uracil
Step 1 of 1: uracil phosphoribosyltransferase (EC 2.4.2.9). Genes: upp (ANACOL_03758, B0PG26)
  UMP + diphosphate = 5-phospho-alpha-D-ribose 1-diphosphate + uracil [RHEA:13017]
